Organism: Mesorhizobium erdmanii. Proteins placed by automatic annotation (unreviewed entries).

Member: cytochrome-c oxidase (EC 7.1.1.9). Genes: ctaD (EB233_25070, A0A6M7UMM5), ccoN (EB233_28230, A0A6M7USI7), ccoN (EB233_29130, A0A6M7USP5)
  4 Fe(II)-[cytochrome c] + O2 + 8 H(+)(in) = 4 Fe(III)-[cytochrome c] + 2 H2O + 4 H(+)(out) [RHEA:11436]
Other members. Genes: ccoP (EB233_28245, A0A6M7USG2), ccoP (EB233_29115, A0A6M7USZ6)

Pathway: oxidative phosphorylation (energy metabolism) in Mesorhizobium erdmanii.
